A KEGG organism pathway
Organism: Streptomyces globosus (Prokaryotes > Bacteria > Actinomycetota > Streptomyces)
Genes are placed on KEGG's reference pathway by orthology. The organism may not use every step.

## Genes
* C0216_24540: N-acetylmuramoyl-L-alanine amidase [K01448; EC 3.5.1.28]
* C0216_00095: peptidylprolyl isomerase [K03767; EC 5.2.1.8]

This pathway is Cationic antimicrobial peptide (CAMP) resistance - Streptomyces globosus.
KEGG pathway sgz01503
Class: Human Diseases > Drug resistance: antimicrobial

Cationic antimicrobial peptides (CAMPs) play an important role in host defense against microbial infection and are key components of the innate immune response. These are found among all classes of life ranging from prokaryotes to humans. In addition to the natural peptides, thousands of synthetic variants have been produced. CAMPs weaken the integrity of the bacterial inner and outer membranes and subsequently kill bacterial cells. On the other hand, bacteria have developed a number of mechanisms against CAMPs. These resistance mechanisms include decreased affinity to CAMPs by substitution of anionic cell surface constituents with cationic molecules; biosynthesis and crosslinking of cell envelope components; external trapping mechanisms that bind or neutralize the CAMPs by direct secretion of proteins, or the release of CAMPs binding molecules from the host cell surface; membrane efflux pumps; and production of peptidases.
